Organism: Massilia violaceinigra. Proteins placed by automatic annotation (unreviewed entries).

Member: cysteine desulfurase (EC 2.8.1.7). Genes: iscS (CR152_17405, A0A2D2DMB2)
  (sulfur carrier)-H + L-cysteine = (sulfur carrier)-SH + L-alanine [RHEA:43892]

Pathway: iron-sulfur cluster biosynthesis (cofactor biosynthesis) in Massilia violaceinigra.
